13-LOX and 13-HPL pathway

Organism: Corchorus capsularis
Source: Plant Reactome R-CCP-1119618; GO: lipoxygenase pathway (GO:0019372)

Inferred computationally, by protein orthology, from the curated rice pathway; names of forms and residue numbers follow that pathway's proteins.

Part of: Secondary metabolism

Steps (the source gives no order):

Step 1: Lipoxygenase
Reaction: LINA + O2 -> 13-HPOD
Compartment: cytosol
Where:
  LINA = linoleic acid
  13-HPOD = 13(S)-HPODE

Step 2: O2+linolenate->13-HPOT
Reaction: ALA + O2 -> 13-HPOT
Compartment: cytosol
Catalyst: Linoleate 13S-lipoxygenase., linoleate 13S-lipoxygenase activity (EC 1.13.11.12)
Where:
  ALA = alpha-linolenic acid
  13-HPOT = (9Z,11E,13S,15Z)-13-hydroperoxyoctadeca-9,11,15-trienoic acid
  Linoleate 13S-lipoxygenase. = any of Homologues of lipoxygenase protein (LOC_OS03G08220.1), CCACVL1_15674, Homologues of lipoxygenase (LOC_OS02G10120.1)
  Homologues of lipoxygenase protein (LOC_OS03G08220.1) = any of CCACVL1_01432, CCACVL1_15674
  Homologues of lipoxygenase (LOC_OS02G10120.1) = any of CCACVL1_17859, CCACVL1_17855, CCACVL1_17862

Participating genes (5): CCACVL1_01432, CCACVL1_15674, CCACVL1_17855, CCACVL1_17859, CCACVL1_17862